Organism: Fragaria vesca
Source: MapMan bin assignment (PLAZA 5.0)

Subunit alpha (2):
FvH4_2g08790 FvH4_3g28200

Subunit beta (1):
FvH4_5g13020

MapMan bin: Protein biosynthesis > aminoacyl-tRNA synthetase activities > phenylalanine-tRNA ligase heterodimer
Identifier: 17.2.16
Parent bin: Protein biosynthesis > aminoacyl-tRNA synthetase activities
Child terms with annotated genes: Protein biosynthesis > aminoacyl-tRNA synthetase activities > phenylalanine-tRNA ligase heterodimer > subunit alpha (2); Protein biosynthesis > aminoacyl-tRNA synthetase activities > phenylalanine-tRNA ligase heterodimer > subunit beta (1)
